Carbohydrate-active enzymes of one genome, by CAZy family (locus or protein name [GenBank protein]).
Glycoside Hydrolases (GH) in 217 proteins; GlycosylTransferases (GT) in 109 proteins; Polysaccharide Lyases (PL) in 24 proteins; Carbohydrate Esterases (CE) in 26 proteins; Auxiliary Activitys (AA) in 5 proteins; Carbohydrate-Binding Modules (CBM) in 118 proteins

GH1 (8): LCN96_39655 [UBU10414.1]; LCN96_35645 [UBU09677.1]; LCN96_47405 [UBU11855.1]; LCN96_51685 [UBU12638.1]; LCN96_08525 [UBU15052.1]; LCN96_20255 [UBU17266.1]; LCN96_15845 [UBU16426.1]; LCN96_15815 [UBU16420.1]
GH2 (7): LCN96_41385 [UBU10733.1]; LCN96_54190 [UBU13105.1]; LCN96_51730 [UBU12647.1]; LCN96_22140 [UBU17624.1]; LCN96_15810 (UidA) [UBU16419.1]; LCN96_21990 [UBU17597.1]; LCN96_25985 [UBU18346.1]
GH2+CBM42+CBM42 (1): LCN96_04010 [UBU14206.1]
GH3 (10): LCN96_32300 [UBU09054.1]; LCN96_05485 [UBU14477.1]; LCN96_51680 [UBU12637.1]; LCN96_22080 [UBU17615.1]; LCN96_06895 (NagZ) [UBU14747.1]; LCN96_11605 [UBU15632.1]; LCN96_14175 [UBU16108.1]; LCN96_13710 [UBU16019.1]; LCN96_11010 [UBU15521.1]; LCN96_17370 [UBU18861.1]
GH3+CBM2 (1): LCN96_14080 [UBU16089.1]
GH3+CBM6 (1): LCN96_05770 [UBU14533.1]
GH4 (5): LCN96_22270 [UBU17647.1]; LCN96_19470 (MelA) [UBU17114.1]; LCN96_22940 [UBU17773.1]; LCN96_27385 [UBU18610.1]; LCN96_27375 [UBU18608.1]
GH5 (1): LCN96_08285 [UBU15005.1]
GH5+CBM2 (1): LCN96_52040 [UBU19121.1]
GH5+CBM23 (1): LCN96_25980 [UBU18345.1]
GH6 (1): LCN96_12250 [UBU18831.1]
GH6+CBM2 (1): LCN96_00910 [UBU13632.1]
GH10 (1): LCN96_21020 [UBU17413.1]
GH10+CBM13 (1): LCN96_34480 [UBU09458.1]
GH10+CBM2 (1): LCN96_36690 [UBU09868.1]
GH11+CBM2 (1): LCN96_33975 [UBU09362.1]
GH12+CBM2 (1): LCN96_54595 [UBU13181.1]
GH13 (12): LCN96_30220 [UBU08664.1]; LCN96_43990 [UBU11210.1]; LCN96_34815 [UBU09524.1]; LCN96_48305 [UBU12024.1]; LCN96_52170 [UBU12733.1]; LCN96_48310 (TreS) [UBU12025.1]; LCN96_08500 [UBU15047.1]; LCN96_20440 [UBU17300.1]; LCN96_08720 (TreY) [UBU15089.1]; LCN96_08805 (TreS) [UBU15106.1]; LCN96_20505 [UBU17313.1]; LCN96_20420 [UBU17297.1]
GH15 (7): LCN96_29625 (fragment) [UBU08553.1]; LCN96_35545 [UBU09660.1]; LCN96_37170 [UBU09961.1]; LCN96_38425 [UBU10200.1]; LCN96_32080 [UBU09013.1]; LCN96_51495 [UBU12601.1]; LCN96_13475 [UBU15974.1]
GH16 (4): LCN96_33070 [UBU09198.1]; LCN96_01630 [UBU13767.1]; LCN96_01670 [UBU13775.1]; LCN96_19315 [UBU17085.1]
GH16+CBM13 (1): LCN96_15145 [UBU16296.1]
GH16+CBM6 (1): LCN96_12420 [UBU15779.1]
GH18 (1): LCN96_12040 [UBU15712.1]
GH20 (3): LCN96_52960 [UBU12877.1]; LCN96_51650 [UBU12631.1]; LCN96_16680 [UBU16584.1]
GH23 (1): LCN96_39070 [UBU10319.1]
GH25 (3): LCN96_30310 [UBU08681.1]; LCN96_37040 [UBU09935.1]; LCN96_03040 [UBU14026.1]
GH26 (1): LCN96_50455 [UBU12415.1]
GH26+CBM13 (1): LCN96_25975 [UBU18344.1]
GH27 (2): LCN96_38125 (fragment) [UBU10145.1]; LCN96_38130 (fragment) [UBU10146.1]
GH27+CBM13 (1): LCN96_34460 [UBU09454.1]
GH29 (2): LCN96_26055 [UBU18360.1]; LCN96_26170 [UBU18381.1]
GH30 (2): LCN96_13200 [UBU15921.1]; LCN96_25420 [UBU18243.1]
GH30+CBM13 (1): LCN96_42690 [UBU10974.1]
GH31 (3): LCN96_35640 (YicI) [UBU09676.1]; LCN96_29630 [UBU08554.1]; LCN96_05750 [UBU14529.1]
GH31+CBM20 (1): LCN96_29640 [UBU08556.1]
GH31+CBM35 (1): LCN96_29635 [UBU08555.1]
GH33 (3): LCN96_54555 [UBU13173.1]; LCN96_53565 [UBU12984.1]; LCN96_14335 [UBU16140.1]
GH35 (3): LCN96_37135 [UBU09954.1]; LCN96_31995 [UBU08997.1]; LCN96_13615 [UBU16000.1]
GH36 (5): LCN96_44890 [UBU11385.1]; LCN96_35025 [UBU09564.1]; LCN96_32420 [UBU09077.1]; LCN96_52240 [UBU12745.1]; LCN96_14590 [UBU16188.1]
GH38 (3): LCN96_36650 [UBU09860.1]; LCN96_39615 [UBU10406.1]; LCN96_10095 [UBU15353.1]
GH39 (4): LCN96_38420 [UBU10199.1]; LCN96_38320 [UBU10180.1]; LCN96_46595 [UBU11702.1]; LCN96_14195 [UBU16112.1]
GH39+CBM35 (1): LCN96_25625 [UBU18282.1]
GH42 (4): LCN96_35680 [UBU09684.1]; LCN96_36515 [UBU09835.1]; LCN96_35635 [UBU09675.1]; LCN96_32305 [UBU09055.1]
GH43 (5): LCN96_35625 [UBU09673.1]; LCN96_31375 [UBU08881.1]; LCN96_18885 [UBU17002.1]; LCN96_13580 [UBU15993.1]; LCN96_12940 [UBU15873.1]
GH43+CBM13 (2): LCN96_38180 [UBU10153.1]; LCN96_26860 [UBU18509.1]
GH43+CBM42 (2): LCN96_42875 [UBU11011.1]; LCN96_42870 [UBU11010.1]
GH43+CBM6+CBM22 (1): LCN96_34470 [UBU09456.1]
GH43+CBM91 (1): LCN96_12980 [UBU15881.1]
GH51 (3): LCN96_43305 [UBU11091.1]; LCN96_38190 [UBU10154.1]; LCN96_14775 [UBU16224.1]
GH51+CBM2 (1): LCN96_53030 [UBU12891.1]
GH53 (1): LCN96_35675 [UBU09683.1]
GH55 (1): LCN96_04055 [UBU14214.1]
GH63 (2): LCN96_28870 (fragment) [UBU08410.1]; LCN96_12805 [UBU15849.1]
GH65 (1): LCN96_31265 [UBU08861.1]
GH67 (1): LCN96_14205 [UBU16114.1]
GH68 (1): LCN96_26345 [UBU18415.1]
GH74+CBM2 (1): LCN96_05790 [UBU14537.1]
GH78 (2): LCN96_15785 [UBU16414.1]; LCN96_23720 [UBU17922.1]
GH84 (1): LCN96_39640 [UBU10411.1]
GH87 (2): LCN96_13530 [UBU15985.1]; LCN96_33845 [UBU18986.1]
GH92 (1): LCN96_33685 [UBU18982.1]
GH93+CBM13 (1): LCN96_54195 [UBU13106.1]
GH95 (2): LCN96_44575 [UBU11324.1]; LCN96_32425 [UBU09078.1]
GH95+CBM13 (1): LCN96_26305 [UBU18407.1]
GH99+CBM6 (1): LCN96_25185 [UBU18197.1]
GH101+CBM51 (1): LCN96_18690 [UBU16968.1]
GH106 (1): LCN96_33775 [UBU09326.1]
GH109 (1): LCN96_28780 [UBU08392.1]
GH110 (1): LCN96_32430 [UBU09079.1]
GH114 (1): LCN96_54535 [UBU19134.1]
GH121 (1): LCN96_12945 [UBU15874.1]
GH127 (3): LCN96_34940 [UBU09549.1]; LCN96_52065 [UBU12712.1]; LCN96_25630 [UBU18283.1]
GH135 (1): LCN96_19445 [UBU17109.1]
GH141 (2): LCN96_46935 (fragment) [UBU11766.1]; LCN96_48930 [UBU12145.1]
GH141+CBM13 (1): LCN96_29095 [UBU08452.1]
GH146 (1): LCN96_34485 [UBU09459.1]
GH154 (1): LCN96_44590 [UBU11327.1]
GH171 (1): LCN96_19885 [UBU17196.1]
GH178 (1): LCN96_48580 [UBU12079.1]
GH184 (4): LCN96_49485 [UBU12240.1]; LCN96_29470 [UBU08523.1]; LCN96_23655 [UBU17909.1]; LCN96_29140 [UBU08461.1]
GH193 (1): LCN96_38325 [UBU10181.1]
GHnc (17): LCN96_35560 [UBU09663.1]; LCN96_39650 [UBU10413.1]; LCN96_41670 [UBU10788.1]; LCN96_40380 [UBU10545.1]; LCN96_34810 [UBU09523.1]; LCN96_41455 [UBU10746.1]; LCN96_37245 [UBU09976.1]; LCN96_40375 [UBU10544.1]; LCN96_50085 [UBU12349.1]; LCN96_50630 [UBU12448.1]; LCN96_06030 [UBU14583.1]; LCN96_49875 [UBU12310.1]; LCN96_54430 [UBU13150.1]; LCN96_20445 (fragment) [UBU17301.1]; LCN96_14705 [UBU16211.1]; LCN96_21785 [UBU17559.1]; LCN96_39610 [UBU10405.1]
GT1 (7): LCN96_44620 [UBU11332.1]; LCN96_52270 [UBU12751.1]; LCN96_09695 [UBU15278.1]; LCN96_07825 [UBU14920.1]; LCN96_25100 (fragment) [UBU18920.1]; LCN96_24335 [UBU18036.1]; LCN96_25600 [UBU18277.1]
GT2 (41): LCN96_39920 [UBU10465.1]; LCN96_34685 [UBU09498.1]; LCN96_36150 [UBU09770.1]; LCN96_35360 [UBU09625.1]; LCN96_34675 [UBU09496.1]; LCN96_34695 [UBU09500.1]; LCN96_34670 [UBU09495.1]; LCN96_36165 [UBU09773.1]; LCN96_02585 [UBU13943.1]; LCN96_04230 [UBU14244.1]; LCN96_50495 [UBU12423.1]; LCN96_50645 [UBU12451.1]; LCN96_50080 [UBU12348.1]; LCN96_01650 [UBU13771.1]; LCN96_46555 [UBU11694.1]; LCN96_00790 [UBU13610.1]; LCN96_05280 [UBU14438.1]; LCN96_05200 [UBU14422.1]; LCN96_05245 [UBU14431.1]; LCN96_02645 [UBU13955.1]; LCN96_01490 [UBU13741.1]; LCN96_02625 [UBU13951.1]; LCN96_05300 [UBU14442.1]; LCN96_08845 [UBU15113.1]; LCN96_06500 [UBU14674.1]; LCN96_20385 [UBU17290.1]; LCN96_06580 [UBU14688.1]; LCN96_08875 [UBU15119.1]; LCN96_07150 [UBU14796.1]; LCN96_14710 [UBU16212.1]; LCN96_08855 [UBU15115.1]; LCN96_08870 [UBU15118.1]; LCN96_15175 (fragment) [UBU16301.1]; LCN96_07250 [UBU14816.1]; LCN96_19110 [UBU17046.1]; LCN96_19105 [UBU17045.1]; LCN96_06535 [UBU14679.1]; LCN96_22960 [UBU17777.1]; LCN96_46550 [UBU19076.1]; LCN96_26710 [UBU18480.1]; LCN96_43480 [UBU19055.1]
GT4 (25): LCN96_38365 (GlgA) [UBU10189.1]; LCN96_36960 [UBU09920.1]; LCN96_38230 [UBU10162.1]; LCN96_38570 [UBU10229.1]; LCN96_35370 [UBU09627.1]; LCN96_32745 [UBU09141.1]; LCN96_33680 [UBU09311.1]; LCN96_36295 (fragment) [UBU09795.1]; LCN96_54840 [UBU13225.1]; LCN96_05295 [UBU14441.1]; LCN96_48570 [UBU12077.1]; LCN96_02630 [UBU13952.1]; LCN96_01645 [UBU13770.1]; LCN96_01640 [UBU13769.1]; LCN96_46435 [UBU11671.1]; LCN96_04025 (MshA) [UBU14209.1]; LCN96_10190 [UBU15371.1]; LCN96_17685 [UBU16775.1]; LCN96_06555 [UBU14683.1]; LCN96_08650 [UBU15075.1]; LCN96_06585 [UBU14689.1]; LCN96_19320 [UBU17086.1]; LCN96_07155 [UBU14797.1]; LCN96_06605 [UBU14693.1]; LCN96_01260 [UBU18744.1]
GT9 (3): LCN96_35365 [UBU09626.1]; LCN96_35390 [UBU09631.1]; LCN96_54490 [UBU13162.1]
GT20 (2): LCN96_41605 [UBU10776.1]; LCN96_52580 [UBU12812.1]
GT26 (1): LCN96_50490 [UBU12422.1]
GT28 (2): LCN96_22520 [UBU17694.1]; LCN96_18385 (MurG) [UBU16911.1]
GT35 (1): LCN96_48300 (GlgP) [UBU12023.1]
GT39 (2): LCN96_50665 [UBU12454.1]; LCN96_50655 [UBU19110.1]
GT51 (7): LCN96_40455 [UBU10560.1]; LCN96_01745 [UBU13788.1]; LCN96_50195 [UBU12368.1]; LCN96_55970 [UBU13435.1]; LCN96_54580 [UBU13178.1]; LCN96_08100 [UBU14972.1]; LCN96_18525 [UBU16938.1]
GT81 (2): LCN96_20940 [UBU17397.1]; LCN96_08645 [UBU15074.1]
GT87 (1): LCN96_00810 [UBU13614.1]
GT119 (4): LCN96_18380 (FtsW) [UBU16910.1]; LCN96_37840 (RodA) [UBU10090.1]; LCN96_43605 (RodA) [UBU19058.1]; LCN96_00665 [UBU13586.1]
GTnc (11): LCN96_35345 [UBU09622.1]; LCN96_54495 [UBU13163.1]; LCN96_01250 [UBU13695.1]; LCN96_01270 [UBU13698.1]; LCN96_05265 [UBU14435.1]; LCN96_01660 [UBU13773.1]; LCN96_01665 [UBU13774.1]; LCN96_08815 [UBU15108.1]; LCN96_06660 [UBU14701.1]; LCN96_08865 [UBU15117.1]; LCN96_08850 [UBU15114.1]
PL1 (2): LCN96_31055 [UBU08823.1]; LCN96_14720 [UBU16214.1]
PL8 (5): LCN96_45090 [UBU11425.1]; LCN96_51760 [UBU12653.1]; LCN96_55380 [UBU13325.1]; LCN96_49450 [UBU12233.1]; LCN96_14075 [UBU16088.1]
PL11 (2): LCN96_32245 [UBU09044.1]; LCN96_50790 [UBU19112.1]
PL17 (1): LCN96_38400 [UBU10196.1]
PL26 (2): LCN96_35820 [UBU09711.1]; LCN96_15005 (fragment) [UBU16268.1]
PL33 (1): LCN96_26890 [UBU18515.1]
PLnc (3): LCN96_40080 [UBU10492.1]; LCN96_47780 [UBU11921.1]; LCN96_23345 [UBU17850.1]
PLnc+CBM4 (1): LCN96_29495 [UBU08528.1]
PLnc+CBM66 (1): LCN96_45730 [UBU11543.1]
CE1 (1): LCN96_23840 [UBU17943.1]
CE1+CBM13 (1): LCN96_34475 [UBU09457.1]
CE1+CBM2 (2): LCN96_42955 [UBU11027.1]; LCN96_26355 [UBU18417.1]
CE3+CBM13 (1): LCN96_26270 [UBU18401.1]
CE3+CBM2 (1): LCN96_07995 [UBU14952.1]
CE4 (5): LCN96_41680 [UBU10790.1]; LCN96_02675 [UBU13961.1]; LCN96_05190 [UBU14420.1]; LCN96_47470 [UBU11864.1]; LCN96_13450 [UBU15969.1]
CE4+CBM2 (1): LCN96_33900 [UBU09347.1]
CE7 (3): LCN96_35915 [UBU09727.1]; LCN96_21760 [UBU17554.1]; LCN96_26195 [UBU18386.1]
CE8+PL1 (1): LCN96_12965 [UBU15878.1]
CE9 (1): LCN96_05085 (NagA) [UBU14401.1]
CE12 (1): LCN96_35825 [UBU09712.1]
CE14 (4): LCN96_49565 (MshB) [UBU12253.1]; LCN96_50170 (McA) [UBU12364.1]; LCN96_05360 [UBU14452.1]; LCN96_21415 [UBU17490.1]
CE15+CBM2 (1): LCN96_10490 (fragment) [UBU15424.1]
CEnc (1): LCN96_07885 [UBU14932.1]
CEnc+CBM2 (2): LCN96_34465 [UBU09455.1]; LCN96_15570 [UBU16375.1]
AA10 (2): LCN96_01305 [UBU13705.1]; LCN96_13775 [UBU16032.1]
AA10+CBM12 (2): LCN96_06635 [UBU14698.1]; LCN96_23680 [UBU17914.1]
AA10+CBM2 (1): LCN96_54600 [UBU13182.1]
CBM2 (4): LCN96_30195 [UBU08659.1]; LCN96_21410 [UBU17489.1]; LCN96_07605 [UBU14879.1]; LCN96_54610 (fragment) [UBU19135.1]
CBM2+CBM2+GH18 (1): LCN96_42820 [UBU11000.1]
CBM2+GH18 (1): LCN96_10275 [UBU15387.1]
CBM2+GH48 (1): LCN96_54620 [UBU13184.1]
CBM3+GHnc (1): LCN96_10895 [UBU15499.1]
CBM4+GH6 (1): LCN96_37250 [UBU09977.1]
CBM4+GH9+CBM2 (1): LCN96_54335 [UBU13131.1]
CBM6 (2): LCN96_34555 [UBU09473.1]; LCN96_35595 [UBU09667.1]
CBM6+CBM13 (2): LCN96_29055 [UBU08445.1]; LCN96_29090 [UBU08451.1]
CBM6+CBM6 (1): LCN96_25180 [UBU18196.1]
CBM6+CBM91 (1): LCN96_15505 [UBU16363.1]
CBM6+GH3 (1): LCN96_05875 [UBU14554.1]
CBM11+GH3 (1): LCN96_42420 [UBU10927.1]
CBM12 (2): LCN96_43650 [UBU11150.1]; LCN96_54665 [UBU13191.1]
CBM12+GH18 (1): LCN96_13335 [UBU15947.1]
CBM13 (9): LCN96_28830 [UBU08402.1]; LCN96_29085 [UBU08450.1]; LCN96_31295 [UBU08867.1]; LCN96_36160 [UBU09772.1]; LCN96_04425 [UBU14281.1]; LCN96_54050 [UBU13077.1]; LCN96_00145 [UBU13486.1]; LCN96_15350 [UBU16332.1]; LCN96_23235 [UBU17830.1]
CBM13+GH43+CBM91 (1): LCN96_34490 [UBU09460.1]
CBM13+GH62 (1): LCN96_34495 [UBU09461.1]
CBM13+PL3 (1): LCN96_44540 [UBU11317.1]
CBM13+PL9 (1): LCN96_24730 [UBU18110.1]
CBM16+GH18 (2): LCN96_10290 [UBU15389.1]; LCN96_10285 [UBU15388.1]
CBM22+CBM22+GH10+CBMnc+CBM9 (1): LCN96_12970 [UBU15879.1]
CBM23+GH26 (1): LCN96_25970 [UBU18343.1]
CBM32 (3): LCN96_16660 [UBU16580.1]; LCN96_16665 [UBU16581.1]; LCN96_23020 [UBU17789.1]
CBM32+CBM32+GH16 (1): LCN96_49675 [UBU12275.1]
CBM32+CBM32+GH87 (1): LCN96_08475 [UBU15042.1]
CBM32+GH16+GH158+CBM32 (1): LCN96_23025 [UBU17790.1]
CBM32+GH5 (1): LCN96_29570 [UBU08542.1]
CBM32+GH55 (1): LCN96_37110 [UBU09949.1]
CBM35 (1): LCN96_29960 [UBU18951.1]
CBM35+GH39+CBM35+CBM35 (1): LCN96_33670 [UBU09309.1]
CBM35+PL9 (1): LCN96_26800 [UBU18497.1]
CBM41+CBM48+GH13 (1): LCN96_21945 (PulA) (fragment) [UBU17589.1]
CBM48+GH13 (5): LCN96_41020 (GlgX) [UBU10667.1]; LCN96_48330 (GlgB) [UBU12029.1]; LCN96_08725 (TreZ) [UBU15090.1]; LCN96_08715 (GlgX) [UBU15088.1]; LCN96_24125 (GlgX) [UBU17996.1]
CBM57 (1): LCN96_22710 [UBU17728.1]
CBM66+PL1 (1): LCN96_51995 [UBU12700.1]
CBM108 (3): LCN96_29265 [UBU08486.1]; LCN96_29600 [UBU08548.1]; LCN96_28975 [UBU08429.1]
CBMnc (1): LCN96_22235 [UBU18897.1]
CBMnc+GH71 (1): LCN96_23630 [UBU17904.1]
CBMnc+GH92 (1): LCN96_34715 [UBU09504.1]
CBMnc+PL42 (1): LCN96_26245 [UBU18396.1]

Together, these records describe Nonomuraea gerenzanensis L70.